One subsystem of EMBL GEMs Psychroserpens jangbogonensis PAMC 27130, a genome-scale metabolic model of Psychroserpens jangbogonensis PAMC 27130: 92 reactions and 48 genes.
The model file names no subsystems; reactions are grouped by the subsystem or pathway that their identifiers have in BiGG, VMH, KEGG or MetaCyc, so a group may be only a fragment of its pathway.

1. Adenylate kinase, EC 2.7.4.3
   AMP + ATP ⇌ 2 ADP  (cytosol)
   Genes: WP_081988240.1

2. Adentylate kinase (GTP), EC 2.7.4.4
   AMP + GTP ⇌ ADP + GDP  (cytosol)
   Genes: WP_033959766.1 or WP_081988240.1

3. Ap4A synthetase, EC 2.7.7
   2 ATP + H+ → P1,P4-Bis(5'-adenosyl) tetraphosphate + Diphosphate  (cytosol)
   Genes: WP_033960203.1

4. Ap4A hydrolase, EC 3.6.1.41
   P1,P4-Bis(5'-adenosyl) tetraphosphate + H2O → 2 ADP + 2 H+  (cytosol)

5. ATP amine hydrolysis (spontaneous), EC 3.5.4.18
   ATP + H+ + H2O → ITP + Ammonium  (cytosol)
   Genes: none (spontaneous)

6. Adentylate kinase (ITP)
   AMP + ITP ⇌ ADP + IDP  (cytosol)
   Genes: WP_081988240.1

7. Nucleoside-triphosphatase (ITP), EC 3.6.1.5
   H2O + ITP → H+ + IDP + Phosphate  (cytosol)
   Genes: WP_033961129.1

8. Nucleoside triphosphate pyrophosphorylase (itp), EC 3.6.1.8
   H2O + ITP → H+ + IMP + Diphosphate  (cytosol)
   Genes: WP_033960505.1 or WP_033960531.1

9. 5'-nucleotidase (IMP), EC 3.1.3.5
   H2O + IMP → Inosine + Phosphate  (cytosol)
   Genes: WP_033960065.1 or WP_033961816.1

10. Purine-nucleoside phosphorylase (Inosine), EC 2.4.2.15
   Inosine + Phosphate ⇌ Hypoxanthine + Alpha-D-Ribose 1-phosphate  (cytosol)
   Genes: WP_033960032.1 or WP_033961915.1

11. Hypoxanthine dehydrogenase, EC 1.17.1.4
   H2O + Hypoxanthine + NAD+ → H+ + NADH + Xanthine  (cytosol)
   Genes: WP_033960037.1 or (WP_033960042.1 and WP_081988269.1)

12. Purine-nucleoside phosphorylase (Xanthosine), EC 2.4.2.1
   Phosphate + Xanthosine ⇌ Alpha-D-Ribose 1-phosphate + Xanthine  (cytosol)
   Genes: WP_033960032.1 or WP_033961915.1

13. Purine-nucleoside phosphorylase (Adenosine), EC 2.4.2.1
   Adenosine + Phosphate ⇌ Adenine + Alpha-D-Ribose 1-phosphate  (cytosol)
   Genes: WP_033960032.1 or WP_033961915.1

14. Adenine deaminase, EC 3.5.4.2
   Adenine + H+ + H2O → Hypoxanthine + Ammonium  (cytosol)
   Genes: WP_033962013.1

15. Purine-nucleoside phosphorylase (Deoxyinosine), EC 2.4.2.4
   Deoxyinosine + Phosphate ⇌ 2-Deoxy-D-ribose 1-phosphate + Hypoxanthine  (cytosol)
   Genes: WP_033960032.1 or WP_033961915.1

16. Deoxyuridine phosphorylase, EC 2.4.2.4
   Deoxyuridine + Phosphate ⇌ 2-Deoxy-D-ribose 1-phosphate + Uracil  (cytosol)
   Genes: WP_033960032.1 or WP_033961910.1

17. Purine-nucleoside phosphorylase (Deoxyadenosine), EC 2.4.2.1
   Deoxyadenosine + Phosphate ⇌ 2-Deoxy-D-ribose 1-phosphate + Adenine  (cytosol)
   Genes: WP_033960032.1 or WP_033961915.1

18. Purine-nucleoside phosphorylase (Deoxyguanosine), EC 2.4.2.4
   Deoxyguanosine + Phosphate ⇌ 2-Deoxy-D-ribose 1-phosphate + Guanine  (cytosol)
   Genes: WP_033960032.1 or WP_033961915.1

19. Thymidine phosphorylase, EC 2.4.2.4
   Phosphate + Thymidine ⇌ 2-Deoxy-D-ribose 1-phosphate + Thymine  (cytosol)
   Genes: WP_033961910.1

20. Guanine deaminase, EC 3.5.4.3
   Guanine + H+ + H2O → Ammonium + Xanthine  (cytosol)
   Genes: WP_033960044.1

21. Xanthine dehydrogenase, EC 1.17.1.4
   H2O + NAD+ + Xanthine → H+ + NADH + Urate  (cytosol)
   Genes: WP_033960037.1 or (WP_033960042.1 and WP_081988269.1)

22. Purine-nucleoside phosphorylase (Guanosine), EC 2.4.2.15
   Guanosine + Phosphate ⇌ Guanine + Alpha-D-Ribose 1-phosphate  (cytosol)
   Genes: WP_033960032.1 or WP_033961915.1

23. Pyrimidine-nucleoside phosphorylase (uracil), EC 2.4.2.3
   Phosphate + Uridine ⇌ Alpha-D-Ribose 1-phosphate + Uracil  (cytosol)
   Genes: WP_033961910.1

24. Uracil phosphoribosyltransferase, EC 2.4.2.9
   5-Phospho-alpha-D-ribose 1-diphosphate + Uracil → Diphosphate + UMP  (cytosol)
   Genes: WP_033955927.1 or WP_033959592.1 or WP_033960611.1

25. 5'-nucleotidase (UMP), EC 3.1.3.5
   H2O + UMP → Phosphate + Uridine  (cytosol)
   Genes: WP_033960065.1 or WP_033960847.1 or WP_033961815.1 or WP_033961816.1

26. Uridine kinase  ATPUridine, EC 2.7.1.48
   ATP + Uridine → ADP + H+ + UMP  (cytosol)
   Genes: WP_033956365.1

27. UMP kinase, EC 2.7.4.4
   ATP + UMP ⇌ ADP + UDP  (cytosol)
   Genes: WP_033957499.1 or WP_033960603.1

28. Uridine kinase (GTP:Uridine), EC 2.7.1.48
   GTP + Uridine → GDP + H+ + UMP  (cytosol)
   Genes: WP_033956365.1

29. Cytosine deaminase, EC 3.5.4.1
   Cytosine + H+ + H2O → Ammonium + Uracil  (cytosol)
   Genes: WP_033957364.1 or WP_033958901.1

30. Cytidylate kinase (CMP), EC 2.7.4.25
   ATP + CMP ⇌ ADP + CDP  (cytosol)
   Genes: WP_033960603.1

31. Nucleoside-diphosphate kinase (ATP:CDP), EC 2.7.4.6
   ATP + CDP ⇌ ADP + CTP  (cytosol)
   Genes: WP_033961421.1

32. Nucleoside-triphosphatase (CTP), EC 3.6.1.5
   CTP + H2O → CDP + H+ + Phosphate  (cytosol)
   Genes: WP_033961129.1

33. Pyruvate kinase(4), EC 2.7.1.40
   CDP + H+ + Phosphoenolpyruvate → CTP + Pyruvate  (cytosol)
   Genes: WP_033959399.1

34. Nucleoside triphosphate pyrophosphorylase (ctp), EC 3.6.1.8
   CTP + H2O → CMP + H+ + Diphosphate  (cytosol)
   Genes: WP_033960531.1

35. Ribonucleoside triphosphate reductase  CTP, EC 1.17.4.2
   CTP + Reduced thioredoxin → DCTP + H2O + Oxidized thioredoxin  (cytosol)
   Genes: WP_033956744.1 or WP_052172478.1

36. Nucleoside-diphosphate kinase (ATP:dCDP), EC 2.7.4.6
   ATP + DCDP ⇌ ADP + DCTP  (cytosol)
   Genes: WP_033961421.1

37. Nucleoside triphosphate pyrophosphorylase (dctp), EC 3.6.1.65
   DCTP + H2O → DCMP + H+ + Diphosphate  (cytosol)
   Genes: WP_033960531.1

38. Cytidylate kinase (dCMP), EC 2.7.4.25
   ATP + DCMP ⇌ ADP + DCDP  (cytosol)
   Genes: WP_033960603.1

39. 5'-nucleotidase (dCMP), EC 3.1.3.89
   DCMP + H2O → Deoxycytidine + Phosphate  (cytosol)
   Genes: WP_033960065.1 or WP_033961815.1

40. Deoxycytidine deaminase, EC 3.5.4.5
   Deoxycytidine + H+ + H2O → Deoxyuridine + Ammonium  (cytosol)
   Genes: WP_033959288.1

41. Deoxyuridine kinase (ATP:Deoxyuridine), EC 2.7.1.21
   ATP + Deoxyuridine → ADP + DUMP + H+  (cytosol)
   Genes: WP_033959436.1

42. 5'-nucleotidase (dUMP), EC 3.1.3.89
   DUMP + H2O → Deoxyuridine + Phosphate  (cytosol)
   Genes: WP_033960065.1 or WP_033960847.1 or WP_033961815.1

43. Thymidylate synthase, EC 2.1.1.45
   DUMP + 5,10-Methylenetetrahydrofolate → 7,8-Dihydrofolate + DTMP  (cytosol)
   Genes: WP_033961202.1 or WP_033961222.1

44. DTMP kinase, EC 2.7.4.9
   ATP + DTMP ⇌ ADP + DTDP  (cytosol)

45. Nucleoside-diphosphate kinase (ATP:dTDP), EC 2.7.4.6
   ATP + DTDP ⇌ ADP + DTTP  (cytosol)
   Genes: WP_033961421.1

46. Nucleoside triphosphate pyrophosphorylase (dttp), EC 3.6.1.19
   DTTP + H2O → DTMP + H+ + Diphosphate  (cytosol)
   Genes: WP_033960531.1

47. 5'-nucleotidase (dTMP), EC 3.1.3.89
   DTMP + H2O → Phosphate + Thymidine  (cytosol)
   Genes: WP_033960065.1 or WP_033960847.1 or WP_033961815.1

48. Thymidine kinase (ATP:thymidine), EC 2.7.1.21
   ATP + Thymidine → ADP + DTMP + H+  (cytosol)
   Genes: WP_033959436.1

49. Uridylate kinase (dUMP), EC 2.7.4.9
   ATP + DUMP ⇌ ADP + DUDP  (cytosol)
   Genes: WP_033957499.1 or WP_033960603.1

50. Nucleoside-diphosphate kinase (ATP:dUDP), EC 2.7.4.6
   ATP + DUDP ⇌ ADP + DUTP  (cytosol)
   Genes: WP_033961421.1

51. DUTP diphosphatase, EC 3.6.1.23
   DUTP + H2O → DUMP + H+ + Diphosphate  (cytosol)
   Genes: WP_033959631.1 or WP_033960531.1

52. Ribonucleoside-diphosphate reductase (CDP), EC 1.17.4.1
   CDP + Reduced thioredoxin → DCDP + H2O + Oxidized thioredoxin  (cytosol)
   Genes: WP_033959931.1 or (WP_033957386.1 and WP_033957389.1) or (WP_033956744.1 and WP_033957386.1 and WP_033957389.1) or (WP_033957386.1 and WP_033957389.1 and WP_052172478.1)

53. Diguanylate cyclase
   2 GTP → 2 Diphosphate + Cyclic diguanosine monophosphate  (cytosol)
   Genes: WP_033956049.1 or WP_033957604.1 or WP_033959099.1 or WP_033959218.1 or WP_033959905.1

54. GTP amine hydrolysis (spontaneous)
   GTP + H+ + H2O → Ammonium + XTP  (cytosol)
   Genes: none (spontaneous)

55. Nucleoside triphosphate pyrophosphorylase (xtp), EC 3.6.1.66
   H2O + XTP → H+ + Diphosphate + Xanthosine 5'-phosphate  (cytosol)
   Genes: WP_033960505.1

56. 5'-nucleotidase (XMP), EC 3.1.3.5
   H2O + Xanthosine 5'-phosphate → Phosphate + Xanthosine  (cytosol)
   Genes: WP_033960065.1 or WP_033961815.1 or WP_033961816.1

57. Linear diguanylate phosphodiesterase
   H2O + 5-Phosphoguanylyl(3->5)guanosine → 2 GMP + H+  (cytosol)

58. Guanylate kinase (GMP:ATP), EC 2.7.4.8
   ATP + GMP ⇌ ADP + GDP  (cytosol)
   Genes: WP_033959766.1

59. 5'-nucleotidase (GMP), EC 3.1.3.5
   GMP + H2O → Guanosine + Phosphate  (cytosol)
   Genes: WP_033960065.1 or WP_033961815.1 or WP_033961816.1

60. Nucleoside-diphosphate kinase (ATP:GDP), EC 2.7.4.6
   ATP + GDP ⇌ ADP + GTP  (cytosol)
   Genes: WP_033961421.1

61. Nucleoside-diphosphate kinase (ATP:UDP), EC 2.7.4.6
   ATP + UDP ⇌ ADP + UTP  (cytosol)
   Genes: WP_033961421.1

62. Nucleoside triphosphate pyrophosphorylase (utp), EC 3.6.1.8
   H2O + UTP → H+ + Diphosphate + UMP  (cytosol)
   Genes: WP_033960531.1

63. Ribonucleoside triphosphate reductase  UTP, EC 1.17.4.2
   Reduced thioredoxin + UTP → DUTP + H2O + Oxidized thioredoxin  (cytosol)
   Genes: WP_033956744.1 or WP_052172478.1

64. Nicotinate-nucleotide adenylyltransferase, EC 2.7.7.18
   ATP + H+ + Nicotinate D-ribonucleotide ⇌ Deamino-NAD+ + Diphosphate  (cytosol)
   Genes: WP_033959765.1

65. 5'-nucleotidase (CMP), EC 3.1.3.91
   CMP + H2O → Cytidine + Phosphate  (cytosol)
   Genes: WP_033960065.1 or WP_033961815.1 or WP_033961816.1

66. Cytidine deaminase, EC 3.5.4.5
   Cytidine + H+ + H2O → Ammonium + Uridine  (cytosol)
   Genes: WP_033959288.1

67. ATP:cytidine 5'-phosphotransferase, EC 2.7.1.48
   ATP + Cytidine → ADP + CMP + H+  (cytosol)
   Genes: WP_033956365.1

68. Cytidine kinase (GTP), EC 2.7.1.48
   Cytidine + GTP → CMP + GDP + H+  (cytosol)
   Genes: WP_033956365.1

69. 5'-nucleotidase (AMP), EC 3.1.3.5
   AMP + H2O → Adenosine + Phosphate  (cytosol)
   Genes: WP_033960065.1 or WP_033961815.1 or WP_033961816.1

70. Adenosine kinase, EC 2.7.1.74
   Adenosine + ATP → ADP + AMP + H+  (cytosol)
   Genes: WP_033959407.1 or WP_033961177.1 or WP_081988240.1

71. Nucleoside-triphosphatase (GTP), EC 3.6.5.6
   GTP + H2O → GDP + H+ + Phosphate  (cytosol)
   Genes: WP_033961129.1

72. Nucleoside triphosphate pyrophosphorylase (gtp), EC 3.6.1.8
   GTP + H2O → GMP + H+ + Diphosphate  (cytosol)
   Genes: WP_033960531.1

73. Nucleoside triphosphate pyrophosphorylase (atp), EC 3.6.1.8
   ATP + H2O → AMP + H+ + Diphosphate  (cytosol)
   Genes: WP_033960531.1

74. Pyruvate kinase(2), EC 2.7.1.40
   H+ + Phosphoenolpyruvate + UDP → Pyruvate + UTP  (cytosol)
   Genes: WP_033959399.1

75. Pyruvate kinase(3), EC 2.7.1.40
   GDP + H+ + Phosphoenolpyruvate → GTP + Pyruvate  (cytosol)
   Genes: WP_033959399.1

76. Ribonucleoside-diphosphate reductase (ADP), EC 1.17.4.1
   ADP + Reduced thioredoxin → DADP + H2O + Oxidized thioredoxin  (cytosol)
   Genes: WP_033959931.1 or (WP_033957386.1 and WP_033957389.1) or (WP_033956744.1 and WP_033957386.1 and WP_033957389.1) or (WP_033957386.1 and WP_033957389.1 and WP_052172478.1)

77. Deoxyadenylate kinase, EC 2.7.4.3
   ATP + DAMP ⇌ ADP + DADP  (cytosol)
   Genes: WP_033960517.1 or WP_081988240.1

78. Nucleoside-diphosphate kinase (ATP:dADP), EC 2.7.4.6
   ATP + DADP ⇌ ADP + DATP  (cytosol)
   Genes: WP_033961421.1

79. DATP amine hydrolysis (spontaneous)
   DATP + H+ + H2O → DITP + Ammonium  (cytosol)
   Genes: none (spontaneous)

80. Nucleoside triphosphate pyrophosphorylase (ditp), EC 3.6.1.66
   DITP + H2O → DIMP + H+ + Diphosphate  (cytosol)
   Genes: WP_033960505.1 or WP_033960531.1

81. 5'-nucleotidase (dIMP)
   DIMP + H2O → Deoxyinosine + Phosphate  (cytosol)

82. Nucleoside triphosphate pyrophosphorylase (datp), EC 3.6.1.19
   DATP + H2O → DAMP + H+ + Diphosphate  (cytosol)
   Genes: WP_033960531.1

83. 5'-nucleotidase (dAMP), EC 3.1.3.89
   DAMP + H2O → Deoxyadenosine + Phosphate  (cytosol)
   Genes: WP_033960065.1 or WP_033961815.1

84. Ribonucleoside-diphosphate reductase (GDP), EC 1.17.4.1
   GDP + Reduced thioredoxin → DGDP + H2O + Oxidized thioredoxin  (cytosol)
   Genes: WP_033959931.1 or (WP_033957386.1 and WP_033957389.1) or (WP_033956744.1 and WP_033957386.1 and WP_033957389.1) or (WP_033957386.1 and WP_033957389.1 and WP_052172478.1)

85. Deoxyguanylate kinase (dGMP:ATP), EC 2.7.4.8
   ATP + DGMP ⇌ ADP + DGDP  (cytosol)
   Genes: WP_033959766.1

86. Nucleoside-diphosphate kinase (ATP:dGDP), EC 2.7.4.6
   ATP + DGDP ⇌ ADP + DGTP  (cytosol)
   Genes: WP_033961421.1

87. Nucleoside triphosphate pyrophosphorylase (dgtp), EC 3.6.1.19
   DGTP + H2O → DGMP + H+ + Diphosphate  (cytosol)
   Genes: WP_033960531.1

88. 5'-nucleotidase (dGMP), EC 3.1.3.89
   DGMP + H2O → Deoxyguanosine + Phosphate  (cytosol)
   Genes: WP_033960065.1 or WP_033961815.1

89. Nucleoside triphosphate tripolyhydrolase, EC 3.1.5.1
   DGTP + H2O → Deoxyguanosine + Inorganic triphosphate  (cytosol)
   Genes: WP_033957733.1

90. Ribonucleoside-diphosphate reductase (UDP), EC 1.17.4.1
   Reduced thioredoxin + UDP → DUDP + H2O + Oxidized thioredoxin  (cytosol)
   Genes: WP_033959931.1 or (WP_033957386.1 and WP_033957389.1) or (WP_033956744.1 and WP_033957386.1 and WP_033957389.1) or (WP_033957386.1 and WP_033957389.1 and WP_052172478.1)

91. Ribonucleoside triphosphate reductase  ATP, EC 1.17.4.2
   ATP + Reduced thioredoxin → DATP + H2O + Oxidized thioredoxin  (cytosol)
   Genes: WP_033956744.1 or WP_052172478.1

92. Ribonucleoside triphosphate reductase  GTP, EC 1.17.4.2
   GTP + Reduced thioredoxin → DGTP + H2O + Oxidized thioredoxin  (cytosol)
   Genes: WP_033956744.1 or WP_052172478.1

Subsystem: Nucleotide Salvage Pathway